Regulon: Scf00321.g15424 targets
Species: Utricularia gibba
Database: PlantRegMap
Method: promoter scan with the factor's binding motif, no further support

Genes with the motif in their promoter (198):
ctg09981.g26588, ctg13787.g26954, ctg14747.g27023, ctg23260.g27509, ctg27236.g27667, ctg29859.g27770, ctg31944.g27834, ctg32691.g27859, ctg41841.g28123, ctg41906.g28124, ctg49125.g28274, Scf00001.g103, Scf00001.g182, Scf00001.g183, Scf00001.g246, Scf00001.g86, Scf00002.g485, Scf00002.g532, Scf00005.g1011, Scf00005.g962, Scf00007.g1229, Scf00007.g1306, Scf00009.g1549, Scf00010.g1658, Scf00011.g1719,
Scf00012.g1826, Scf00013.g1958, Scf00013.g1960, Scf00014.g2068, Scf00015.g2248, Scf00015.g2259, Scf00015.g2260, Scf00018.g2591, Scf00018.g2592, Scf00019.g2682, Scf00019.g2746, Scf00020.g2841, Scf00022.g2995, Scf00023.g3119, Scf00023.g3149, Scf00023.g3156, Scf00025.g3319, Scf00030.g3785, Scf00030.g3797, Scf00032.g3964, Scf00034.g4188, Scf00036.g4344, Scf00036.g4345, Scf00036.g4360, Scf00039.g4537,
Scf00039.g4594, Scf00040.g4672, Scf00042.g4850, Scf00042.g4869, Scf00045.g5108, Scf00045.g5109, Scf00047.g5207, Scf00047.g5267, Scf00048.g5282, Scf00048.g5283, Scf00050.g5454, Scf00054.g5766, Scf00054.g5767, Scf00056.g5874, Scf00057.g5947, Scf00063.g6382, Scf00064.g6467, Scf00066.g6592, Scf00069.g6760, Scf00069.g6761, Scf00070.g6782, Scf00071.g6819, Scf00071.g6844, Scf00077.g7170, Scf00080.g7349,
Scf00080.g7376, Scf00080.g7384, Scf00082.g7513, Scf00085.g7653, Scf00087.g7758, Scf00087.g7781, Scf00091.g7981, Scf00098.g8392, Scf00099.g8406, Scf00103.g8616, Scf00104.g8681, Scf00107.g8828, Scf00108.g8881, Scf00122.g9525, Scf00122.g9554, Scf00125.g9686, Scf00132.g9980, Scf00133.g10008, Scf00151.g10680, Scf00155.g10829, Scf00156.g10885, Scf00168.g11340, Scf00177.g11597, Scf00177.g11599, Scf00183.g11765,
Scf00184.g11792, Scf00187.g11902, Scf00187.g11913, Scf00190.g11983, Scf00196.g12195, Scf00199.g12293, Scf00201.g12358, Scf00201.g12359, Scf00204.g12470, Scf00213.g12770, Scf00230.g13265, Scf00230.g13266, Scf00233.g13365, Scf00254.g13902, Scf00255.g13916, Scf00255.g13917, Scf00264.g14133, Scf00271.g14303, Scf00280.g14529, Scf00286.g14672, Scf00293.g14827, Scf00293.g14835, Scf00295.g14890, Scf00306.g15148, Scf00324.g15498,
Scf00331.g15645, Scf00332.g15658, Scf00339.g15796, Scf00339.g15797, Scf00340.g15829, Scf00346.g15936, Scf00347.g15960, Scf00353.g16105, Scf00355.g16162, Scf00378.g16579, Scf00378.g16580, Scf00387.g16761, Scf00409.g17172, Scf00412.g17224, Scf00421.g17388, Scf00438.g17673, Scf00438.g17674, Scf00446.g17828, Scf00452.g17914, Scf00462.g18094, Scf00500.g18677, Scf00510.g18815, Scf00517.g18926, Scf00520.g18977, Scf00563.g19482,
Scf00576.g19674, Scf00584.g19773, Scf00609.g20050, Scf00616.g20111, Scf00619.g20139, Scf00629.g20237, Scf00642.g20388, Scf00647.g20431, Scf00660.g20561, Scf00787.g21765, Scf00823.g22033, Scf00826.g22056, Scf00826.g22057, Scf00832.g22100, Scf00832.g22101, Scf00861.g22313, Scf00878.g22434, Scf00880.g22449, Scf00887.g22495, Scf00900.g22592, Scf00902.g22611, Scf00921.g22738, Scf00923.g22746, Scf00941.g22848, Scf00943.g22857,
Scf01003.g23211, Scf01007.g23223, Scf01039.g23411, Scf01056.g23489, Scf01073.g23590, Scf01097.g23699, Scf01189.g24099, Scf01194.g24116, Scf01202.g24148, Scf01282.g24403, Scf01510.g24969, Scf01618.g25139, Scf01618.g25140, Scf01868.g25435, Scf01921.g25486, Scf01945.g25510, Scf02024.g25576, Scf02043.g25593, Scf02485.g25881, Scf02607.g25936, Scf04331.g26429, Scf04762.g26555, Scf04762.g26556
